Membrane Lipid Metabolism in Staphylococcus simiae CCM 7213
Subsystem of EMBL GEMs Staphylococcus simiae CCM 7213, a genome-scale metabolic model of Staphylococcus simiae CCM 7213. It holds 37 reactions and 16 genes.
The model file names no subsystems; reactions are grouped by the subsystem or pathway that their identifiers have in BiGG, VMH, KEGG or MetaCyc, so a group may be only a fragment of its pathway.

1. Acetyl-CoA C-acyltransferase (decanoyl-CoA) (r), EC 2.3.1.9
   3-Oxododecanoyl-CoA + Coenzyme A -> Acetyl-CoA + Decanoyl-CoA (n-C10:0CoA)  (cytosol)
   Genes: WP_002463823.1

2. Acetyl-CoA C-acetyltransferase, EC 2.3.1.9
   2 Acetyl-CoA <-> Acetoacetyl-CoA + Coenzyme A  (cytosol)
   Genes: WP_002463823.1 or WP_002464865.1

3. 3-hydroxyacyl-CoA dehydrogenase (acetoacetyl-CoA), EC 1.1.1.35
   Acetoacetyl-CoA + H+ + Nicotinamide adenine dinucleotide - reduced <-> (S)-3-Hydroxybutanoyl-CoA + Nicotinamide adenine dinucleotide  (cytosol)
   Genes: WP_002463824.1

4. 3-hydroxyacyl-CoA dehydratase (3-hydroxybutanoyl-CoA), EC 4.2.1.55
   (S)-3-Hydroxybutanoyl-CoA <-> Crotonoyl-CoA + H2O  (cytosol)
   Genes: WP_002463824.1

5. Acyl-CoA dehydrogenase (butanoyl-CoA), EC 1.3.99.3
   Butanoyl-CoA + Flavin adenine dinucleotide oxidized <-> Crotonoyl-CoA + Flavin adenine dinucleotide reduced  (cytosol)
   Genes: WP_002462486.1

6. Acetyl-CoA C-acyltransferase (butanoyl-CoA) (r), EC 2.3.1.9
   Acetyl-CoA + Butanoyl-CoA <-> 3-Oxohexanoyl-CoA + Coenzyme A  (cytosol)
   Genes: WP_002463823.1 or WP_002464865.1

7. 3-hydroxyacyl-CoA dehydrogenase (3-oxohexanoyl-CoA), EC 1.1.1.35
   3-Oxohexanoyl-CoA + H+ + Nicotinamide adenine dinucleotide - reduced <-> (S)-3-Hydroxyhexanoyl-CoA + Nicotinamide adenine dinucleotide  (cytosol)
   Genes: WP_002463824.1

8. 3-hydroxyacyl-CoA dehydratase (3-hydroxyhexanoyl-CoA), EC 4.2.1.74
   (S)-3-Hydroxyhexanoyl-CoA <-> H2O + Trans-Hex-2-enoyl-CoA  (cytosol)
   Genes: WP_002463824.1

9. Acyl-CoA dehydrogenase (hexanoyl-CoA), EC 1.3.99.3
   Flavin adenine dinucleotide oxidized + Hexanoyl-CoA (n-C6:0CoA) <-> Flavin adenine dinucleotide reduced + Trans-Hex-2-enoyl-CoA  (cytosol)
   Genes: WP_002462486.1

10. Acetyl-CoA C-acyltransferase (hexanoyl-CoA) (r), EC 2.3.1.9
   Acetyl-CoA + Hexanoyl-CoA (n-C6:0CoA) <-> 3-Oxooctanoyl-CoA + Coenzyme A  (cytosol)
   Genes: WP_002463823.1

11. 3-hydroxyacyl-CoA dehydrogenase (3-oxooctanoyl-CoA), EC 1.1.1.35
   3-Oxooctanoyl-CoA + H+ + Nicotinamide adenine dinucleotide - reduced <-> (S)-3-Hydroxyoctanoyl-CoA + Nicotinamide adenine dinucleotide  (cytosol)
   Genes: WP_002463824.1

12. 3-hydroxyacyl-CoA dehydratase (3-hydroxyoctanoyl-CoA), EC 4.2.1.74
   (S)-3-Hydroxyoctanoyl-CoA <-> H2O + Trans-Oct-2-enoyl-CoA  (cytosol)
   Genes: WP_002463824.1

13. Acyl-CoA dehydrogenase (octanoyl-CoA), EC 1.3.99.3
   Flavin adenine dinucleotide oxidized + Octanoyl-CoA (n-C8:0CoA) <-> Flavin adenine dinucleotide reduced + Trans-Oct-2-enoyl-CoA  (cytosol)
   Genes: WP_002462486.1

14. Acetyl-CoA C-acyltransferase (octanoyl-CoA) (r), EC 2.3.1.9
   Acetyl-CoA + Octanoyl-CoA (n-C8:0CoA) <-> 3-Oxodecanoyl-CoA + Coenzyme A  (cytosol)
   Genes: WP_002463823.1

15. 3-hydroxyacyl-CoA dehydrogenase (3-oxodecanoyl-CoA), EC 1.1.1.35
   3-Oxodecanoyl-CoA + H+ + Nicotinamide adenine dinucleotide - reduced <-> (S)-3-Hydroxydecanoyl-CoA + Nicotinamide adenine dinucleotide  (cytosol)
   Genes: WP_002463824.1

16. 3-hydroxyacyl-CoA dehydratase (3-hydroxydecanoyl-CoA), EC 4.2.1.74
   (S)-3-Hydroxydecanoyl-CoA <-> Trans-Dec-2-enoyl-CoA + H2O  (cytosol)
   Genes: WP_002463824.1

17. Acyl-CoA dehydrogenase (decanoyl-CoA), EC 1.3.99.3
   Decanoyl-CoA (n-C10:0CoA) + Flavin adenine dinucleotide oxidized <-> Trans-Dec-2-enoyl-CoA + Flavin adenine dinucleotide reduced  (cytosol)
   Genes: WP_002462486.1

18. Acetyl-CoA C-acyltransferase (dodecanoyl-CoA) (r), EC 2.3.1.9
   Acetyl-CoA + Dodecanoyl-CoA (n-C12:0CoA) <-> 3-Oxotetradecanoyl-CoA + Coenzyme A  (cytosol)
   Genes: WP_002463823.1

19. 3-hydroxyacyl-CoA dehydrogenase (3-oxotetradecanoyl-CoA), EC 1.1.1.35
   3-Oxotetradecanoyl-CoA + H+ + Nicotinamide adenine dinucleotide - reduced <-> (S)-3-Hydroxytetradecanoyl-CoA + Nicotinamide adenine dinucleotide  (cytosol)
   Genes: WP_002463824.1

20. 3-hydroxyacyl-CoA dehydratase (3-hydroxytetradecanoyl-CoA), EC 4.2.1.74
   (S)-3-Hydroxytetradecanoyl-CoA <-> H2O + Trans-Tetradec-2-enoyl-CoA  (cytosol)
   Genes: WP_002463824.1

21. Acyl-CoA dehydrogenase (tetradecanoyl-CoA), EC 1.3.99.3
   Flavin adenine dinucleotide oxidized + Tetradecanoyl-CoA (n-C14:0CoA) <-> Flavin adenine dinucleotide reduced + Trans-Tetradec-2-enoyl-CoA  (cytosol)
   Genes: WP_002462486.1

22. Acetyl-CoA C-acyltransferase (tetradecanoyl-CoA) (r), EC 2.3.1.9
   Acetyl-CoA + Tetradecanoyl-CoA (n-C14:0CoA) <-> 3-Oxohexadecanoyl-CoA + Coenzyme A  (cytosol)
   Genes: WP_002463823.1

23. 3-hydroxyacyl-CoA dehydrogenase (3-oxohexadecanoyl-CoA), EC 1.1.1.35
   3-Oxohexadecanoyl-CoA + H+ + Nicotinamide adenine dinucleotide - reduced <-> (S)-3-Hydroxyhexadecanoyl-CoA + Nicotinamide adenine dinucleotide  (cytosol)
   Genes: WP_002463824.1

24. 3-hydroxyacyl-CoA dehydratase (3-hydroxyhexadecanoyl-CoA), EC 4.2.1.74
   (S)-3-Hydroxyhexadecanoyl-CoA <-> H2O + Trans-Hexadec-2-enoyl-CoA  (cytosol)
   Genes: WP_002463824.1

25. Acyl-CoA dehydrogenase (hexadecanoyl-CoA), EC 1.3.99.3
   Flavin adenine dinucleotide oxidized + Palmitoyl-CoA (n-C16:0CoA) <-> Flavin adenine dinucleotide reduced + Trans-Hexadec-2-enoyl-CoA  (cytosol)
   Genes: WP_002462486.1

26. Acetyl-CoA carboxylase, EC 6.4.1.2
   Acetyl-CoA + ATP + Bicarbonate -> ADP + H+ + Malonyl-CoA + Phosphate  (cytosol)
   Genes: (WP_002462396.1 and WP_002462397.1 and WP_002463464.1 and WP_002463466.1) or (WP_002462396.1 and WP_002462397.1 and WP_002463464.1 and WP_002465294.1) or (WP_002462396.1 and WP_002462397.1 and WP_002463466.1 and WP_002465293.1) or (WP_002462396.1 and WP_002462397.1 and WP_002465293.1 and WP_002465294.1)

27. Malonyl-CoA-ACP transacylase, EC 2.3.1.86
   Acyl carrier protein + Malonyl-CoA <-> Coenzyme A + Malonyl-[acyl-carrier protein]  (cytosol)
   Genes: WP_002462384.1

28. Fatty acid biosynthesis (n-C12:0)
   Acetoacetyl-ACP + 14 H+ + 4 Malonyl-[acyl-carrier protein] + 10 Nicotinamide adenine dinucleotide phosphate - reduced -> 4 Acyl carrier protein + 4 CO2 + Dodecanoyl-ACP (n-C12:0ACP) + 5 H2O + 10 Nicotinamide adenine dinucleotide phosphate  (cytosol)

29. Acetyl-CoA ACP transacylase, EC 2.3.1.86
   Acyl carrier protein + Acetyl-CoA <-> Acetyl-ACP + Coenzyme A  (cytosol)
   Genes: WP_002465308.1

30. Beta-ketoacyl-ACP synthase, EC 2.3.1.86
   Acetyl-ACP + H+ + Malonyl-[acyl-carrier protein] -> Acyl carrier protein + Acetoacetyl-ACP + CO2  (cytosol)
   Genes: WP_002465307.1 and WP_002465308.1

31. 3-hydroxy-myristoyl-ACP synthesis
   Dodecanoyl-ACP (n-C12:0ACP) + 2 H+ + Malonyl-[acyl-carrier protein] + Nicotinamide adenine dinucleotide phosphate - reduced -> (R)-3-Hydroxytetradecanoyl-[acyl-carrier protein] + Acyl carrier protein + CO2 + Nicotinamide adenine dinucleotide phosphate  (cytosol)
   Genes: (WP_002462382.1 and WP_002465307.1 and WP_002465308.1) or (WP_002463306.1 and WP_002465307.1 and WP_002465308.1) or (WP_002464410.1 and WP_002465307.1 and WP_002465308.1)

32. Beta-ketoacyl-ACP synthase (2), EC 2.3.1.180
   Acetyl-CoA + H+ + Malonyl-[acyl-carrier protein] -> Acetoacetyl-ACP + CO2 + Coenzyme A  (cytosol)
   Genes: WP_002465307.1 and WP_002465308.1

33. Malonyl-ACP decarboxylase, EC 4.1.1.87
   H+ + Malonyl-[acyl-carrier protein] -> Acetyl-ACP + CO2  (cytosol)
   Genes: WP_002465307.1

34. Acyl-CoA dehydrogenase (dodecanoyl-CoA), EC 1.3.99.3
   Dodecanoyl-CoA (n-C12:0CoA) + Flavin adenine dinucleotide oxidized -> Trans-Dodec-2-enoyl-CoA + Flavin adenine dinucleotide reduced  (cytosol)
   Genes: WP_002462486.1

35. 3-hydroxyacyl-CoA dehydratase (3-hydroxydodecanoyl-CoA), EC 4.2.1.74
   (S)-3-Hydroxydodecanoyl-CoA <-> Trans-Dodec-2-enoyl-CoA + H2O  (cytosol)
   Genes: WP_002463824.1

36. Acyl-CoA dehydrogenase (octadecanoyl-CoA)
   Flavin adenine dinucleotide oxidized + Stearoyl-CoA (n-C18:0CoA) <-> Flavin adenine dinucleotide reduced + Trans-Octadec-2-enoyl-CoA  (cytosol)
   Genes: WP_002462486.1

37. 3-hydroxyacyl-CoA dehydrogenase (3-oxododecanoyl-CoA), EC 1.1.1.35
   3-Oxododecanoyl-CoA + H+ + Nicotinamide adenine dinucleotide - reduced <-> (S)-3-Hydroxydodecanoyl-CoA + Nicotinamide adenine dinucleotide  (cytosol)
   Genes: WP_002463824.1